Methane metabolism - Lachnoclostridium phytofermentans
KEGG pathway cpy00680
Organism: Lachnoclostridium phytofermentans (Prokaryotes > Bacteria > Clostridia > Lachnoclostridium)
Derived from the reference map by orthology, which does not show that the pathway is active here.
Class: Metabolism > Energy metabolism

Methane is metabolized principally by methanotrophs and methanogens in the global carbon cycle. Methanotrophs consume methane as the only source of carbon, while methanogens produce methane as a metabolic byproduct. Methylotrophs, which are microorganisms that can obtain energy for growth by oxidizing one-carbon compounds, such as methanol and methane, are situated between methanotrophs and methanogens. Methanogens can obtain energy for growth by converting a limited number of substrates to methane under anaerobic conditions. Three types of methanogenic pathways are known: CO2 to methane, methanol to methane, and acetate to methane. Methanogens use 2-mercaptoethanesulfonate (CoM; coenzyme M) as the terminal methyl carrier in methanogenesis and have four enzymes for CoM biosynthesis. Coenzyme B-Coenzyme M heterodisulfide reductase (Hdr), requiring for the final reaction steps of methanogenic pathway, is divided into two types: cytoplasmic HdrABC in most methanogens and membrane-bound HdrED in Methanosarcina species. In methanotrophs and methyltrophs methane is oxidized to form formaldehyde, which is at the diverging point for further oxidation to CO2 for energy source and assimilation for biosynthesis. There are three pathways that convert formaldehyde to C2 or C3 compounds: serine pathway, ribulose monophosphate pathway, and xylulose monophosphate pathway. The first two pathways are found in prokaryotes and the third is found in yeast. As a special case of methylotrophs, various amines can be used as carbon sources in trimethylamine metabolism.

## Serine biosynthesis, glycerate-3P => serine (module M00020, partly present)
Step 1: 3-Phospho-D-glycerate => 3-Phosphonooxypyruvate. 3-Phospho-D-glycerate + NAD+ <=> 3-Phosphonooxypyruvate + NADH + H+ (R01513, EC 1.1.1.95). Catalysed by D-3-phosphoglycerate dehydrogenase / 2-oxoglutarate reductase: Cphy_1465, Cphy_3382.
Step 2: 3-Phosphonooxypyruvate => O-Phospho-L-serine. O-Phospho-L-serine + 2-Oxoglutarate <=> 3-Phosphonooxypyruvate + L-Glutamate (R04173, EC 2.6.1.52). Catalysed by phosphoserine aminotransferase: Cphy_3383.
Step 3: O-Phospho-L-serine => L-Serine. Reaction R00582. No gene is listed for this step.

## Formaldehyde assimilation, ribulose monophosphate pathway (module M00345, partly present)
Step 1: D-Ribulose 5-phosphate + Formaldehyde => D-arabino-Hex-3-ulose 6-phosphate. Reaction R05338. No gene is listed for this step.
Step 2: D-arabino-Hex-3-ulose 6-phosphate => D-Fructose 6-phosphate. Reaction R05339. No gene is listed for this step.
Step 3: D-Fructose 6-phosphate => D-Fructose 1,6-bisphosphate. ATP + D-Fructose 6-phosphate <=> ADP + D-Fructose 1,6-bisphosphate (R00756, EC 2.7.1.11). Catalysed by 6-phosphofructokinase 1: Cphy_0336; ATP-dependent phosphofructokinase / diphosphate-dependent phosphofructokinase: Cphy_3345.
Step 4: D-Fructose 1,6-bisphosphate <=> D-Glyceraldehyde 3-phosphate. D-Fructose 1,6-bisphosphate <=> Glycerone phosphate + D-Glyceraldehyde 3-phosphate (R01068, EC 4.1.2.13). Catalysed by fructose-bisphosphate aldolase, class II: Cphy_3683.

## Further reactions
* Glycine => L-Serine. 5,10-Methylenetetrahydrofolate + Glycine + H2O <=> Tetrahydrofolate + L-Serine (R00945, EC 2.1.2.1). Catalysed by glycine hydroxymethyltransferase: Cphy_3274.
* D-Glycerate => 2-Phospho-D-glycerate. D-Glycerate + ATP <=> 2-Phospho-D-glycerate + ADP (R08572, EC 2.7.1.165). Catalysed by glycerate 2-kinase: Cphy_2103.
* 2-Phospho-D-glycerate <=> Phosphoenolpyruvate. 2-Phospho-D-glycerate <=> Phosphoenolpyruvate + H2O (R00658, EC 4.2.1.11). Catalysed by enolase 1/2/3: Cphy_3001.
* Acetate <=> Acetyl phosphate. ATP + Acetate <=> ADP + Acetyl phosphate (R00315, EC 2.7.2.1). Catalysed by acetate kinase: Cphy_1327.
* Acetyl phosphate <=> Acetyl-CoA. Acetyl-CoA + Orthophosphate <=> CoA + Acetyl phosphate (R00230, EC 2.3.1.8). Catalysed by phosphate acetyltransferase: Cphy_1326.
* L-Serine => 5,10-Methylenetetrahydromethanopterin. L-Serine + 5,6,7,8-Tetrahydromethanopterin <=> 5,10-Methylenetetrahydromethanopterin + Glycine + H2O (R09099, EC 2.1.2.1). Catalysed by glycine hydroxymethyltransferase: Cphy_3274.
* 2-Phospho-D-glycerate <=> 3-Phospho-D-glycerate (R01518, EC 5.4.2.11, 5.4.2.12). Catalysed by 2,3-bisphosphoglycerate-dependent phosphoglycerate mutase: Cphy_2651, Cphy_3303; 2,3-bisphosphoglycerate-independent phosphoglycerate mutase: Cphy_2868.
